AMP biosynthesis via de novo pathway in Komagataeibacter swingsii

Class: Purine metabolism. Proteins placed by automatic annotation (unreviewed entries).

Sub-pathway: AMP from IMP
Step 1 of 2: adenylosuccinate synthase (EC 6.3.4.4). Genes: purA (CFR76_05870, A0A2V4R5P7)
  IMP + L-aspartate + GTP = N(6)-(1,2-dicarboxyethyl)-AMP + GDP + phosphate + 2 H(+) [RHEA:15753]
Step 2 of 2: adenylosuccinate lyase (EC 4.3.2.2). Genes: CFR76_09795 (A0A2V4RL27)
  (2S)-2-[5-amino-1-(5-phospho-beta-D-ribosyl)imidazole-4-carboxamido]succinate = 5-amino-1-(5-phospho-beta-D-ribosyl)imidazole-4-carboxamide + fumarate [RHEA:23920]
  N(6)-(1,2-dicarboxyethyl)-AMP = fumarate + AMP [RHEA:16853]
